# Secondary metabolism > terpenoids > isoprenyl diphosphate biosynthesis > farnesyl diphosphate synthase

Organism: Lonicera japonica
Source: MapMan bin assignment (PLAZA 5.0)

Genes assigned to this bin (2):
- Lj1A894T48
- Lj8A180G90

Identifier: 9.1.3.2
Parent bin: Secondary metabolism > terpenoids > isoprenyl diphosphate biosynthesis
